# Haemophilus influenzae P652-8881

Carbohydrate-active enzymes of this genome, by CAZy family (locus or protein name [GenBank protein]).
Taxonomy ID: 727
Lineage: cellular organisms; Bacteria; Pseudomonadati; Pseudomonadota; Gammaproteobacteria; Pasteurellales; Pasteurellaceae; Haemophilus
Glycoside Hydrolases (GH) in 9 proteins; GlycosylTransferases (GT) in 36 proteins; Carbohydrate Esterases (CE) in 2 proteins; Carbohydrate-Binding Modules (CBM) in 4 proteins

GH3
  CH613_00175 [AXP35460.1]
GH23
  CH613_04045 (MltF) [AXP36155.1]
  CH613_01265 (MltC) [AXP35657.1]
  CH613_00895 [AXP35587.1]
GH77
  CH613_06425 (MalQ) [AXP36562.1]
GH102
  CH613_04815 [AXP36283.1]
GHnc
  CH613_02855 (MltG) [AXP35936.1]
GT2
  CH613_05725 (fragment) [AXP37044.1]
  CH613_05720 [AXP36435.1]
  CH613_01905 [AXP35769.1]
  CH613_07505 [AXP36759.1]
  CH613_00680 [AXP35550.1]
  CH613_00675 [AXP37026.1]
GT4
  CH613_02405 [AXP35850.1]
  CH613_05710 [AXP36433.1]
GT5
  CH613_06445 [AXP36566.1]
GT8
  CH613_04065 (fragment) [AXP36159.1]
  CH613_06645 [AXP36603.1]
GT9
  CH613_02540 [AXP35877.1]
  CH613_08475 (WaaF) [AXP36938.1]
  CH613_03905 [AXP36130.1]
GT19
  CH613_08710 [AXP36981.1]
GT25
  CH613_02395 [AXP35848.1]
  CH613_02410 [AXP35851.1]
  CH613_05715 [AXP36434.1]
  CH613_01300 [AXP35664.1]
  CH613_01235 [AXP35653.1]
GT28
  CH613_08315 (MurG) [AXP36906.1]
GT30
  CH613_01910 [AXP35770.1]
GT35
  CH613_06450 [AXP36567.1]
GT41
  CH613_07615 [AXP36781.1]
  CH613_05805 [AXP36450.1]
GT42
  CH613_03375 [AXP36035.1]
  CH613_00700 [AXP35552.1]
GT51
  CH613_05585 (MrcB) [AXP36411.1]
  CH613_02945 [AXP35953.1]
  CH613_00885 (MtgA) [AXP35585.1]
GT52
  CH613_05705 [AXP36432.1]
GT100
  CH613_00665 [AXP35549.1]
GT119
  CH613_08320 (FtsW) [AXP36907.1]
  CH613_05305 (RodA) [AXP36360.1]
GT121
  CH613_00650 [AXP35546.1]
GTnc
  CH613_06580 (fragment) [AXP37051.1]
CE9
  CH613_04705 [AXP36266.1]
CE11
  CH613_08285 [AXP36900.1]
CBM48+GH13
  CH613_06430 (GlgB) [AXP36563.1]
  CH613_06435 (GlgX) [AXP36564.1]
CBM50
  CH613_01610 (NlpD) [AXP35713.1]
CBM50+CBM50
  CH613_05125 [AXP36327.1]